Organism: Lachnobacterium bovis DSM 14045. Proteins placed by automatic annotation (unreviewed entries).

Sub-pathway: 2-hydroxy-3-oxobutyl phosphate from D-ribulose 5-phosphate
Step 1 of 1: 3,4-dihydroxy-2-butanone-4-phosphate synthase (EC 4.1.99.12); GTP cyclohydrolase II (EC 3.5.4.25). Genes: ribBA (SAMN02910414_02109, A0A1H3LV56)
  D-ribulose 5-phosphate = (2S)-2-hydroxy-3-oxobutyl phosphate + formate + H(+) [RHEA:18457]
  GTP + 4 H2O = 2,5-diamino-6-hydroxy-4-(5-phosphoribosylamino)-pyrimidine + formate + 2 phosphate + 3 H(+) [RHEA:23704]

Sub-pathway: 5-amino-6-(D-ribitylamino)uracil from GTP
Step 2 of 4: diaminohydroxyphosphoribosylaminopyrimidine deaminase (EC 3.5.4.26); 5-amino-6-(5-phosphoribosylamino)uracil reductase (EC 1.1.1.193). Genes: SAMN02910414_02107 (A0A1H3LTA3)
  2,5-diamino-6-hydroxy-4-(5-phosphoribosylamino)-pyrimidine + H2O + H(+) = 5-amino-6-(5-phospho-D-ribosylamino)uracil + NH4(+) [RHEA:21868]
  5-amino-6-(5-phospho-D-ribitylamino)uracil + NADP(+) = 5-amino-6-(5-phospho-D-ribosylamino)uracil + NADPH + H(+) [RHEA:17845]

Sub-pathway: riboflavin from 2-hydroxy-3-oxobutyl phosphate and 5-amino-6-(D-ribitylamino)uracil
Step 1 of 2: 6,7-dimethyl-8-ribityllumazine synthase (EC 2.5.1.78). Genes: ribH (SAMN02910414_02110, A0A1H3LTQ9)
  (2S)-2-hydroxy-3-oxobutyl phosphate + 5-amino-6-(D-ribitylamino)uracil = 6,7-dimethyl-8-(1-D-ribityl)lumazine + phosphate + 2 H2O + H(+) [RHEA:26152]

Pathway: riboflavin biosynthesis (cofactor biosynthesis) in Lachnobacterium bovis DSM 14045.
